Phosphatidylinositol phosphate biosynthesis in Betta splendens

Class: Phospholipid metabolism. Proteins placed by automatic annotation (unreviewed entries).

Member: phosphatidylinositol-4,5-bisphosphate 3-kinase (EC 2.7.1.153); non-specific serine/threonine protein kinase (EC 2.7.11.1); phosphatidylinositol 3-kinase (EC 2.7.1.137); phosphatidylinositol-4-phosphate 3-kinase (EC 2.7.1.154). Genes: pik3cg (A0A6P7N9S5)
  a 1,2-diacyl-sn-glycero-3-phospho-(1D-myo-inositol-4,5-bisphosphate) + ATP = a 1,2-diacyl-sn-glycero-3-phospho-(1D-myo-inositol-3,4,5-trisphosphate) + ADP + H(+) [RHEA:21292]
  L-seryl-[protein] + ATP = O-phospho-L-seryl-[protein] + ADP + H(+) [RHEA:17989]
  a 1,2-diacyl-sn-glycero-3-phospho-(1D-myo-inositol) + ATP = a 1,2-diacyl-sn-glycero-3-phospho-(1D-myo-inositol-3-phosphate) + ADP + H(+) [RHEA:12709]
  a 1,2-diacyl-sn-glycero-3-phospho-(1D-myo-inositol 4-phosphate) + ATP = a 1,2-diacyl-sn-glycero-3-phospho-(1D-myo-inositol-3,4-bisphosphate) + ADP + H(+) [RHEA:18373]
Member: phosphatidylinositol-4,5-bisphosphate 3-kinase (EC 2.7.1.153); non-specific serine/threonine protein kinase (EC 2.7.11.1). Genes: pik3cb (A0A6P7PCD6)
  a 1,2-diacyl-sn-glycero-3-phospho-(1D-myo-inositol-4,5-bisphosphate) + ATP = a 1,2-diacyl-sn-glycero-3-phospho-(1D-myo-inositol-3,4,5-trisphosphate) + ADP + H(+) [RHEA:21292]
  L-seryl-[protein] + ATP = O-phospho-L-seryl-[protein] + ADP + H(+) [RHEA:17989]
  1-octadecanoyl-2-(5Z,8Z,11Z,14Z)-eicosatetraenoyl-sn-glycero-3-phospho-1D-myo-inositol 4,5-bisphosphate + ATP = 1-octadecanoyl-2-(5Z,8Z,11Z,14Z-eicosatetraenoyl)-sn-glycero-3-phospho-(1D-myo-inositol 3,4,5-triphosphate) + ADP + H(+) [RHEA:43396]
Member: phosphatidylinositol-4,5-bisphosphate 3-kinase (EC 2.7.1.153); non-specific serine/threonine protein kinase (EC 2.7.11.1); phosphatidylinositol 3-kinase (EC 2.7.1.137). Genes: LOC114844354 (A0A6P7KYF9), LOC114853447 (A0A6P7M6J5)
  a 1,2-diacyl-sn-glycero-3-phospho-(1D-myo-inositol-4,5-bisphosphate) + ATP = a 1,2-diacyl-sn-glycero-3-phospho-(1D-myo-inositol-3,4,5-trisphosphate) + ADP + H(+) [RHEA:21292]
  L-seryl-[protein] + ATP = O-phospho-L-seryl-[protein] + ADP + H(+) [RHEA:17989]
  1-octadecanoyl-2-(5Z,8Z,11Z,14Z)-eicosatetraenoyl-sn-glycero-3-phospho-1D-myo-inositol 4,5-bisphosphate + ATP = 1-octadecanoyl-2-(5Z,8Z,11Z,14Z-eicosatetraenoyl)-sn-glycero-3-phospho-(1D-myo-inositol 3,4,5-triphosphate) + ADP + H(+) [RHEA:43396]
  a 1,2-diacyl-sn-glycero-3-phospho-(1D-myo-inositol) + ATP = a 1,2-diacyl-sn-glycero-3-phospho-(1D-myo-inositol-3-phosphate) + ADP + H(+) [RHEA:12709]
  1,2-dioctanoyl-sn-glycero-3-phospho-(1D-myo-inositol-4,5-bisphosphate) + ATP = 1,2-dioctanoyl-sn-glycero-3-phospho-(1D-myo-inositol-3,4,5-trisphosphate) + ADP + H(+) [RHEA:55632]
Member: phosphatidylinositol-4,5-bisphosphate 3-kinase (EC 2.7.1.153). Genes: pik3cd (A0A6P7MXU5)
  a 1,2-diacyl-sn-glycero-3-phospho-(1D-myo-inositol-4,5-bisphosphate) + ATP = a 1,2-diacyl-sn-glycero-3-phospho-(1D-myo-inositol-3,4,5-trisphosphate) + ADP + H(+) [RHEA:21292]
  1-octadecanoyl-2-(5Z,8Z,11Z,14Z)-eicosatetraenoyl-sn-glycero-3-phospho-1D-myo-inositol 4,5-bisphosphate + ATP = 1-octadecanoyl-2-(5Z,8Z,11Z,14Z-eicosatetraenoyl)-sn-glycero-3-phospho-(1D-myo-inositol 3,4,5-triphosphate) + ADP + H(+) [RHEA:43396]
